RNA > regulation of transcription
Physcomitrium patens, MapMan bin assignment (MapMan 3, cosmoss V1.6)

Identifier: 27.3
Parent bin: RNA
Child terms with annotated genes: RNA > regulation of transcription > ABI3/VP1-related B3-domain-containing transcription factor family (3); RNA > regulation of transcription > C2H2 zinc finger family (58); RNA > regulation of transcription > C3H zinc finger family (23); RNA > regulation of transcription > CCAAT box binding factor family, DR1 (3); RNA > regulation of transcription > CCAAT box binding factor family, HAP2 (2); RNA > regulation of transcription > CCAAT box binding factor family, HAP3 (14); RNA > regulation of transcription > CCAAT box binding factor family, HAP5 (19); RNA > regulation of transcription > CPP(Zn),CPP1-related transcription factor family (3); RNA > regulation of transcription > E2F/DP transcription factor family (11); RNA > regulation of transcription > EIN3-like(EIL) transcription factor family (2); RNA > regulation of transcription > Alfin-like (10); RNA > regulation of transcription > G2-like transcription factor family, GARP (22); RNA > regulation of transcription > GRAS transcription factor family (26); RNA > regulation of transcription > HB,Homeobox transcription factor family (52); RNA > regulation of transcription > HSF,Heat-shock transcription factor family (16); RNA > regulation of transcription > MADS box transcription factor family (32); RNA > regulation of transcription > MYB domain transcription factor family (77); RNA > regulation of transcription > MYB-related transcription factor family (28); RNA > regulation of transcription > NAC domain transcription factor family (17); RNA > regulation of transcription > SBP,Squamosa promoter binding protein family (6); RNA > regulation of transcription > TCP transcription factor family (4); RNA > regulation of transcription > AP2/EREBP, APETALA2/Ethylene-responsive element binding protein family (36); RNA > regulation of transcription > Trihelix, Triple-Helix transcription factor family (24); RNA > regulation of transcription > TUB transcription factor family (8); RNA > regulation of transcription > WRKY domain transcription factor family (22); RNA > regulation of transcription > Orphan family (15); RNA > regulation of transcription > bZIP transcription factor family (66); RNA > regulation of transcription > Argonaute (9); RNA > regulation of transcription > AS2,Lateral Organ Boundaries Gene Family (33); RNA > regulation of transcription > AT-rich interaction domain containing transcription factor family (4); RNA > regulation of transcription > AtSR Transcription Factor family (8); RNA > regulation of transcription > ARF, Auxin Response Factor family (17); RNA > regulation of transcription > Aux/IAA family (2); RNA > regulation of transcription > B3 transcription factor family (15); RNA > regulation of transcription > Bromodomain proteins (10); RNA > regulation of transcription > Chromatin Remodeling Factors (50); RNA > regulation of transcription > DNA methyltransferases (6); RNA > regulation of transcription > FHA transcription factor (17); RNA > regulation of transcription > GeBP like (5); RNA > regulation of transcription > ARR (13); RNA > regulation of transcription > General Transcription (40); RNA > regulation of transcription > General Transcription, TBP-binding protein (10); RNA > regulation of transcription > Global transcription factor group (9); RNA > regulation of transcription > High mobility group (HMG) family (8); RNA > regulation of transcription > Histone acetyltransferases (19); RNA > regulation of transcription > HDA (20); RNA > regulation of transcription > JUMONJI family (14); RNA > regulation of transcription > LUG (1); RNA > regulation of transcription > Methyl binding domain proteins (4); RNA > regulation of transcription > bHLH,Basic Helix-Loop-Helix family (61); RNA > regulation of transcription > NIN-like bZIP-related family (8); RNA > regulation of transcription > Nucleosome/chromatin assembly factor group (17); RNA > regulation of transcription > PHD finger transcription factor (31); RNA > regulation of transcription > PHOR1 (6); RNA > regulation of transcription > Polycomb Group (PcG) (15); RNA > regulation of transcription > Psudo ARR transcription factor family (7); RNA > regulation of transcription > putative transcription regulator (192); RNA > regulation of transcription > SET-domain transcriptional regulator family (54); RNA > regulation of transcription > C2C2(Zn) CO-like, Constans-like zinc finger family (38); RNA > regulation of transcription > Silencing Group (10)
Further genes annotated only to more specific terms: 1627

Genes assigned to this bin (36):
Pp1s152_91V6.1, Pp1s101_148V6.1, Pp1s35_260V6.1, Pp1s199_104V6.1, Pp1s222_25V6.1, Pp1s95_19V6.2, Pp1s152_93V6.2, Pp1s415_8V6.1, Pp1s199_104V6.3, Pp1s28_102V6.1, Pp1s13_380V6.2, Pp1s86_212V6.1, Pp1s316_11V6.2, Pp1s34_14V6.1, Pp1s212_105V6.1, Pp1s111_159V6.1, Pp1s141_33V6.2, Pp1s13_380V6.1, Pp1s104_175V6.1, Pp1s95_19V6.1, Pp1s56_2V6.1, Pp1s29_32V6.1, Pp1s152_93V6.1, Pp1s29_23V6.1, Pp1s49_248V6.1,
Pp1s11_10V6.1, Pp1s376_31V6.1, Pp1s152_31V6.1, Pp1s200_101V6.1, Pp1s222_14V6.1, Pp1s74_34V6.1, Pp1s199_25V6.1, Pp1s27_359V6.1, Pp1s141_33V6.1, Pp1s38_293V6.1, Pp1s316_11V6.1
